EMBL GEMs Desulfovirgula thermocuniculi DSM 16036: Cofactor and Prosthetic Group Biosynthesis
Organism: Desulfovirgula thermocuniculi DSM 16036
96 reactions and 71 genes.
The model file names no subsystems; reactions are grouped by the subsystem or pathway that their identifiers have in BiGG, VMH, KEGG or MetaCyc, so a group may be only a fragment of its pathway.

1. 4-aminobenzoate synthase (ADCL), EC 4.1.3.38
   4-amino-4-deoxychorismate => 4-Aminobenzoate + H+ + Pyruvate  (cytosol)
   Genes: WP_051276609.1

2. Dihydropteroate synthase (DHPS2), EC 2.5.1.15
   4-Aminobenzoate + 6-hydroxymethyl-dihydropterin pyrophosphate => Dihydropteroate + Diphosphate  (cytosol)
   Genes: WP_035106729.1

3. Dihydrofolate synthase (DHFS), EC 6.3.2.17
   ATP + Dihydropteroate + L-Glutamate => ADP + 7,8-Dihydrofolate + H+ + Phosphate  (cytosol)
   Genes: WP_084413163.1 or WP_084413249.1

4. Dihydrofolate reductase (DHFR), EC 1.5.1.3
   7,8-Dihydrofolate + H+ + NADPH <=> NADP+ + 5,6,7,8-Tetrahydrofolate  (cytosol)

5. 1-deoxy-D-xylulose 5-phosphate synthase (DXPS), EC 2.2.1.7
   Glyceraldehyde 3-phosphate + H+ + Pyruvate => CO2 + 1-deoxy-D-xylulose 5-phosphate  (cytosol)
   Genes: WP_027719261.1

6. 1-deoxy-D-xylulose reductoisomerase (DXPRIi), EC 1.1.1.267
   1-deoxy-D-xylulose 5-phosphate + H+ + NADPH => 2-C-methyl-D-erythritol 4-phosphate + NADP+  (cytosol)
   Genes: WP_027718253.1

7. 2-C-methyl-D-erythritol 4-phosphate cytidylyltransferase (MEPCT), EC 2.7.7.60
   2-C-methyl-D-erythritol 4-phosphate + CTP + H+ => 4-(cytidine 5'-diphospho)-2-C-methyl-D-erythritol + Diphosphate  (cytosol)

8. 4-(cytidine 5'-diphospho)-2-C-methyl-D-erythritol kinase (CDPMEK), EC 2.7.1.148
   4-(cytidine 5'-diphospho)-2-C-methyl-D-erythritol + ATP => 2-phospho-4-(cytidine 5'-diphospho)-2-C-methyl-D-erythritol + ADP + H+  (cytosol)
   Genes: WP_084413179.1

9. 2-C-methyl-D-erythritol 2,4-cyclodiphosphate synthase (MECDPS), EC 4.6.1.12
   2-phospho-4-(cytidine 5'-diphospho)-2-C-methyl-D-erythritol => 2-C-methyl-D-erythritol 2,4-cyclodiphosphate + CMP  (cytosol)
   Genes: WP_084413202.1

10. Thiazole phosphate synthesis (THZPSN)
   ATP + L-Cysteine + 1-deoxy-D-xylulose 5-phosphate + L-Tyrosine => 4-Methyl-5-(2-phosphoethyl)-thiazole + L-Alanine + AMP + CO2 + H+ + H2O + Diphosphate + 4-Hydroxy-benzyl alcohol  (cytosol)
   Genes: WP_027717494.1

11. Thiamine-phosphate diphosphorylase (TMPPP), EC 2.5.1.3
   2-Methyl-4-amino-5-hydroxymethylpyrimidine diphosphate + 4-Methyl-5-(2-phosphoethyl)-thiazole + H+ => Diphosphate + Thiamin monophosphate  (cytosol)
   Genes: WP_035107635.1

12. Thiamine-phosphate kinase (TMPK), EC 2.7.4.16
   ATP + Thiamin monophosphate => ADP + Thiamine diphosphate  (cytosol)
   Genes: WP_027718629.1

13. Alanine transaminase (ALATA_L2)
   L-Alanine + Pyridoxal 5'-phosphate => Pyridoxamine 5'-phosphate + Pyruvate  (cytosol)

14. Pyridoxamine 5'-phosphate oxidase (PYAM5PO), EC 1.4.3.5
   H2O + O2 + Pyridoxamine 5'-phosphate => Hydrogen peroxide + Ammonium + Pyridoxal 5'-phosphate  (cytosol)
   Genes: WP_027717567.1

15. 4-amino-2-methyl-5-phosphomethylpyrimidine synthetase (AMPMS2)
   5-amino-1-(5-phospho-D-ribosyl)imidazole + H2O + NAD+ => 4-Amino-2-methyl-5-phosphomethylpyrimidine + 2 Formate + 3 H+ + NADH  (cytosol)
   Genes: WP_027718630.1

16. Phosphomethylpyrimidine kinase (PMPK), EC 2.7.4.7
   4-Amino-2-methyl-5-phosphomethylpyrimidine + ATP => 2-Methyl-4-amino-5-hydroxymethylpyrimidine diphosphate + ADP  (cytosol)

17. Aspartate 1-decarboxylase (ASP1DC), EC 4.1.1.15
   L-Aspartate + H+ => Beta-Alanine + CO2  (cytosol)
   Genes: WP_027717455.1

18. Pantothenate synthase (PANTS), EC 6.3.2.1
   Beta-Alanine + ATP + (R)-Pantoate => AMP + H+ + (R)-Pantothenate + Diphosphate  (cytosol)
   Genes: WP_027717454.1

19. Pantothenate kinase (PNTK), EC 2.7.1.33
   ATP + (R)-Pantothenate => D-4'-Phosphopantothenate + ADP + H+  (cytosol)
   Genes: WP_027718388.1

20. L-aspartate oxidase (ASPO3)
   L-Aspartate + Ubiquinone-8 => H+ + Iminoaspartate + Ubiquinol-8  (cytosol)
   Genes: WP_027717457.1 or WP_027718671.1

21. Quinolinate synthase (QULNS), EC 2.5.1.72
   Dihydroxyacetone phosphate + Iminoaspartate => 2 H2O + Phosphate + Quinolinate  (cytosol)
   Genes: WP_035106733.1

22. Nicotinate-nucleotide diphosphorylase (carboxylating) (NNDPR), EC 2.4.2.19
   2 H+ + 5-Phospho-alpha-D-ribose 1-diphosphate + Quinolinate => CO2 + Nicotinate D-ribonucleotide + Diphosphate  (cytosol)
   Genes: WP_027717458.1 or WP_035107526.1

23. L-aspartate oxidase (ASPO4)
   L-Aspartate + Menaquinone 8 => H+ + Iminoaspartate + Menaquinol 8  (cytosol)
   Genes: WP_027717457.1 or WP_027718671.1

24. L-aspartate oxidase (ASPO5), EC 1.5.99
   L-Aspartate + Fumarate => H+ + Iminoaspartate + Succinate  (cytosol)
   Genes: WP_027717457.1 or WP_027718671.1

25. L-aspartate oxidase (ASPO6), EC 1.4.3.16
   L-Aspartate + O2 => H+ + Hydrogen peroxide + Iminoaspartate  (cytosol)
   Genes: WP_027717457.1 or WP_027718671.1

26. Biotin synthase (BTS3r), EC 2.8.1.6
   Dethiobiotin + 2 Sulfur <=> Biotin + Hydrogen sulfide  (cytosol)
   Genes: WP_027717495.1

27. Biotin synthase (BTS4), EC 2.8.1.6
   S-Adenosyl-L-methionine + Dethiobiotin + Sulfur => Biotin + 5'-Deoxyadenosine + H+ + L-Methionine  (cytosol)
   Genes: WP_027717211.1

28. 5'-deoxyadenosine nuclosidase (5DOAN)
   5'-Deoxyadenosine + H2O => 5'-deoxyribose + Adenine  (cytosol)

29. Cyclic pyranopterin monophosphate synthase (CPMPS), EC 4.1.99.18
   GTP + H2O => Cyclic pyranopterin monophosphate + Diphosphate  (cytosol)
   Genes: WP_027718031.1 and WP_027718032.1

30. Molybdopterin synthase (MPTS)
   Cyclic pyranopterin monophosphate + Cu2+ + 2 MoaD Protein with thiocarboxylate => 5 H+ + 2 MoaD Protein with carboxylate + Molybdopterin  (cytosol)
   Genes: WP_027718027.1 and WP_027718033.1

31. Molybdopterin synthase sulfurylase (MPTSS)
   ATP + H+ + MoaD Protein with carboxylate => MoaD Protein with bound AMP + Diphosphate  (cytosol)

32. MoaD sulfuration (nadh, assumed) (MOADSUx)
   IscS with bound sulfur + MoaD Protein with bound AMP + NADH => AMP + IscS sulfur acceptor protein + MoaD Protein with thiocarboxylate + NAD+  (cytosol)
   Genes: WP_027718027.1 and WP_027719340.1

33. ISC Cysteine desulfuration (ICYSDS)
   L-Cysteine + IscS sulfur acceptor protein => L-Alanine + IscS with bound sulfur  (cytosol)
   Genes: WP_027719340.1

34. ISC [2Fe-2S] regeneration (I2FE2SR)
   [2Fe-1S] desulfurated iron-sulfur cluster + IscS with bound sulfur + IscU scaffold protein => 4 H+ + IscS sulfur acceptor protein + IscU with bound [2Fe-2S] cluster  (cytosol)
   Genes: WP_027719339.1 and WP_027719340.1

35. ISC [2Fe-2S] Synthesis II (I2FE2SS2)
   FADH2 + 2 Fe2+ + 2 IscS with bound sulfur + IscU with bound [2Fe-2S] cluster => FAD + 6 H+ + 2 IscS sulfur acceptor protein + IscU with two bound [2Fe-2S] clusters  (cytosol)
   Genes: WP_027719339.1 and WP_027719340.1

36. ISC [4Fe-4S] Reduction (I4FE4SR)
   FADH2 + 2 H+ + IscU with two bound [2Fe-2S] clusters => FAD + IscU with bound [4Fe-4S] cluster  (cytosol)
   Genes: WP_027719339.1 or (WP_027719339.1 and WP_027719340.1)

37. ISC [4Fe-4S] Transfer (I4FE4ST)
   4 H+ + IscU with bound [4Fe-4S] cluster => [4Fe-4S] iron-sulfur cluster + IscU scaffold protein  (cytosol)
   Genes: WP_027719339.1 and WP_027719340.1

38. Lipoate synthase (LIPOS)
   [4Fe-4S] iron-sulfur cluster + 2 S-Adenosyl-L-methionine + H+ + NAD+ + Octanoate (protein bound) => [2Fe-2S] iron-sulfur cluster + 2 5'-Deoxyadenosine + 2 Fe2+ + Lipoate (protein bound) + 2 L-Methionine + NADH  (cytosol)

39. Biotin synthase (BTS5)
   [2Fe-2S] iron-sulfur cluster + S-Adenosyl-L-methionine + Dethiobiotin => [2Fe-1S] desulfurated iron-sulfur cluster + Biotin + 5'-Deoxyadenosine + H+ + L-Methionine  (cytosol)
   Genes: WP_027717211.1

40. Ferrochelatase (FCLT), EC 4.99.1.1
   Fe2+ + Protoporphyrin => 2 H+ + Protoheme  (cytosol)

41. Heme O synthase (HEMEOS), EC 2.5.1.-
   Farnesyl diphosphate + H2O + Protoheme => Heme O + Diphosphate  (cytosol)
   Genes: WP_027718791.1

42. ISC [2Fe-2S] Transfer (I2FE2ST)
   4 H+ + IscU with bound [2Fe-2S] cluster => [2Fe-2S] iron-sulfur cluster + IscU scaffold protein  (cytosol)
   Genes: WP_027719339.1 and WP_027719340.1

43. Molybdopterin adenylyltransferase (MPTAT), EC 2.7.7.75
   ATP + H+ + Molybdopterin => Adenylated molybdopterin + Diphosphate  (cytosol)
   Genes: WP_027718054.1

44. Bis-molybdenum cofactor synthase (BMOCOS)
   Molybdenum cofactor + Adenylated molybdopterin => AMP + Bis-molybdenum cofactor + Cu2+  (cytosol)
   Genes: WP_027718029.1

45. Bis-molybdopterin guanine dinucleotide synthase (single GDP) (BMOGDS1)
   Bis-molybdenum cofactor + GTP + H+ => Bis-molybdopterin mono-guanine dinucleotide + Diphosphate  (cytosol)
   Genes: WP_051276597.1

46. Bis-molybdopterin guanine dinucleotide synthase (BMOGDS2)
   Bis-molybdopterin mono-guanine dinucleotide + GTP + H+ => Bis-molybdopterin guanine dinucleotide + Diphosphate  (cytosol)
   Genes: WP_051276597.1

47. Molybdenum cofactor synthase (MOCOS)
   2 H+ + Molybdate + Adenylated molybdopterin => AMP + Cu2+ + H2O + Molybdenum cofactor  (cytosol)
   Genes: WP_027718029.1

48. 3,4-Dihydroxy-2-butanone-4-phosphate synthase (DB4PS), EC 4.1.99.12
   D-Ribulose 5-phosphate => 3,4-dihydroxy-2-butanone 4-phosphate + Formate + H+  (cytosol)
   Genes: WP_027718121.1

49. Riboflavin synthase (RBFSa), EC 2.5.1.78
   4-(1-D-Ribitylamino)-5-aminouracil + 3,4-dihydroxy-2-butanone 4-phosphate => 6,7-Dimethyl-8-(1-D-ribityl)lumazine + 2 H2O + Phosphate  (cytosol)
   Genes: WP_027718122.1 or (WP_027718120.1 and WP_027718122.1)

50. Riboflavin synthase (RBFSb), EC 2.5.1.9
   2 6,7-Dimethyl-8-(1-D-ribityl)lumazine => 4-(1-D-Ribitylamino)-5-aminouracil + Riboflavin  (cytosol)
   Genes: WP_027718120.1 or (WP_027718120.1 and WP_027718122.1)

51. Riboflavin kinase (RBFK), EC 2.7.1.26
   ATP + Riboflavin => ADP + FMN + H+  (cytosol)
   Genes: WP_027718241.1

52. FMN adenylyltransferase (FMNAT), EC 2.7.7.2
   ATP + FMN + H+ => FAD + Diphosphate  (cytosol)
   Genes: WP_027718241.1

53. 1-hydroxy-2-methyl-2-(E)-butenyl 4-diphosphate reductase (dmpp) (DMPPS), EC 1.17.1.2
   H+ + 1-hydroxy-2-methyl-2-(E)-butenyl 4-diphosphate + NADH => Dimethylallyl diphosphate + H2O + NAD+  (cytosol)
   Genes: WP_027719411.1

54. Dimethylallyltranstransferase (DMATT), EC 2.5.1.1
   Dimethylallyl diphosphate + Isopentenyl diphosphate => Geranyl diphosphate + Diphosphate  (cytosol)
   Genes: WP_027719263.1

55. Geranyltranstransferase (GRTT), EC 2.5.1.10
   Geranyl diphosphate + Isopentenyl diphosphate => Farnesyl diphosphate + Diphosphate  (cytosol)
   Genes: WP_027719263.1

56. Octaprenyl pyrophosphate synthase (OCTDPS), EC 2.5.1.90
   Farnesyl diphosphate + 5 Isopentenyl diphosphate => All-trans-Octaprenyl diphosphate + 5 Diphosphate  (cytosol)
   Genes: WP_051275924.1

57. 1,4-dihydroxy-2-naphthoate octaprenyltransferase (DHNAOT)
   1,4-Dihydroxy-2-naphthoate + All-trans-Octaprenyl diphosphate => 2-Demethylmenaquinone 8 + CO2 + H+ + Diphosphate  (cytosol)

58. Hydroxybenzoate octaprenyltransferase (HBZOPT), EC 2.5.1.39
   4-Hydroxybenzoate + All-trans-Octaprenyl diphosphate => 3-Octaprenyl-4-hydroxybenzoate + Diphosphate  (cytosol)

59. Octaprenyl-hydroxybenzoate decarboxylase (OPHBDC), EC 4.1.1.98
   3-Octaprenyl-4-hydroxybenzoate + H+ => 2-Octaprenylphenol + CO2  (cytosol)
   Genes: WP_027717761.1 or WP_027717897.1 or (WP_027717761.1 and WP_027717897.1)

60. 2-Octaprenylphenol hydroxylase (OPHHX)
   2-Octaprenylphenol + 0.5 O2 => 2-Octaprenyl-6-hydroxyphenol  (cytosol)
   Genes: WP_035107687.1

61. Undecaprenyl diphosphate synthase (UDCPDPS), EC 2.5.1, 2.5.1.31, 2.5.1.
   Farnesyl diphosphate + 8 Isopentenyl diphosphate => 8 Diphosphate + Undecaprenyl diphosphate  (cytosol)
   Genes: WP_027718256.1

62. Glutathione oxidoreductase (GTHOr), EC 1.8.1.7
   Oxidized glutathione + H+ + NADPH <=> 2 Reduced glutathione + NADP+  (cytosol)

63. GTP cyclohydrolase I (GTPCI), EC 3.5.4.16
   GTP + H2O => 2-Amino-4-hydroxy-6-(erythro-1,2,3-trihydroxypropyl)dihydropteridine triphosphate + Formate + H+  (cytosol)
   Genes: WP_035107513.1

64. Dihydroneopterin triphosphate pyrophosphatase (DNTPPA), EC 3.6.1.67
   2-Amino-4-hydroxy-6-(erythro-1,2,3-trihydroxypropyl)dihydropteridine triphosphate + H2O => Dihydroneopterin monophosphate + H+ + Diphosphate  (cytosol)
   Genes: WP_051275825.1 or WP_084413238.1

65. Dihydroneopterin monophosphate dephosphorylase (DNMPPA), EC 3.6.1.-
   Dihydroneopterin monophosphate + H2O => Dihydroneopterin + Phosphate  (cytosol)
   Genes: WP_084413238.1

66. Dihydroneopterin aldolase reversible (DHNPA2r), EC 4.1.2.25
   Dihydroneopterin <=> 6-hydroxymethyl dihydropterin + Glycolaldehyde  (cytosol)
   Genes: WP_027717957.1

67. 6-hydroxymethyl-dihydropterin pyrophosphokinase (HPPK2), EC 2.7.6.3
   6-hydroxymethyl dihydropterin + ATP => 6-hydroxymethyl-dihydropterin pyrophosphate + AMP + H+  (cytosol)
   Genes: WP_035106731.1

68. GTP cyclohydrolase II (25drapp) (GTPCII2), EC 3.5.4.25
   GTP + 3 H2O => 2,5-Diamino-6-(ribosylamino)-4-(3H)-pyrimidinone 5'-phosphate + Formate + 2 H+ + Diphosphate  (cytosol)
   Genes: WP_027718121.1

69. Diaminohydroxyphosphoribosylaminopryrimidine deaminase (25drapp) (DHPPDA2), EC 3.5.4.26
   2,5-Diamino-6-(ribosylamino)-4-(3H)-pyrimidinone 5'-phosphate + H+ + H2O => 5-Amino-6-(5'-phosphoribosylamino)uracil + Ammonium  (cytosol)
   Genes: WP_035107385.1

70. 5-amino-6-(5-phosphoribosylamino)uracil reductase (APRAUR), EC 1.1.1.193
   5-Amino-6-(5'-phosphoribosylamino)uracil + H+ + NADPH => 5-Amino-6-(5'-phosphoribitylamino)uracil + NADP+  (cytosol)
   Genes: WP_035107385.1

71. Pyrimidine phosphatase (PMDPHT), EC 3.1.3.-
   5-Amino-6-(5'-phosphoribitylamino)uracil + H2O => 4-(1-D-Ribitylamino)-5-aminouracil + Phosphate  (cytosol)

72. GTP diphosphokinase (GTPDPK), EC 2.7.6.5
   ATP + GTP => AMP + Guanosine 3'-diphosphate 5'-triphosphate + H+  (cytosol)
   Genes: WP_035108154.1

73. Guanosine 3'-diphosphate 5'-triphosphate 3'-diphosphatase (GDPTPDP), EC 3.1.7.2
   Guanosine 3'-diphosphate 5'-triphosphate + H2O => GTP + Diphosphate  (cytosol)

74. 1-hydroxy-2-methyl-2-(E)-butenyl 4-diphosphate reductase (ipdp) (IPDPS), EC 1.17.1.2
   H+ + 1-hydroxy-2-methyl-2-(E)-butenyl 4-diphosphate + NADH => H2O + Isopentenyl diphosphate + NAD+  (cytosol)
   Genes: WP_027719411.1

75. 3-methyl-2-oxobutanoate hydroxymethyltransferase (MOHMT), EC 2.1.2.11
   3-Methyl-2-oxobutanoate + H2O + 5,10-Methylenetetrahydrofolate => 2-Dehydropantoate + 5,6,7,8-Tetrahydrofolate  (cytosol)
   Genes: WP_027718964.1

76. 2-dehydropantoate 2-reductase (DPR), EC 1.1.1.169
   2-Dehydropantoate + H+ + NADPH => NADP+ + (R)-Pantoate  (cytosol)
   Genes: WP_027717594.1

77. NAD diphosphatase (NADDP), EC 3.6.1.9
   H2O + NAD+ => AMP + 2 H+ + NMN  (cytosol)
   Genes: WP_027717819.1

78. NAD kinase (NADK), EC 2.7.1.23
   ATP + NAD+ => ADP + H+ + NADP+  (cytosol)
   Genes: WP_027719259.1

79. NAD synthase (nh3) (NADS1), EC 6.3.1.5
   ATP + Deamino-NAD+ + Ammonium => AMP + H+ + NAD+ + Diphosphate  (cytosol)
   Genes: WP_027718851.1 or WP_035107402.1

80. Nicotinamidase (NNAM), EC 3.5.1.19
   H2O + Nicotinamide => Nicotinate + Ammonium  (cytosol)
   Genes: WP_027718518.1

81. Naphthoate synthase (NPHS), EC 4.1.3.36
   O-Succinylbenzoyl-CoA => CoA + 1,4-Dihydroxy-2-naphthoate  (cytosol)

82. Octanoate non-lipoylated apo domain ligase (OCTNLL)
   ATP + H+ + Octanoate (n-C8:0) => AMP + Octanoate (protein bound) + Diphosphate  (cytosol)
   Genes: WP_051275735.1

83. Phosphopantothenoylcysteine decarboxylase (PPCDC), EC 4.1.1.36
   N-((R)-4-Phosphopantothenoyl)-L-cysteine + H+ => CO2 + Pantetheine 4'-phosphate  (cytosol)
   Genes: WP_027717220.1

84. Pantetheine-phosphate adenylyltransferase (PTPATi), EC 2.7.7.3
   ATP + H+ + Pantetheine 4'-phosphate => Dephospho-CoA + Diphosphate  (cytosol)
   Genes: WP_027718129.1

85. Dephospho-CoA kinase (DPCOAK), EC 2.7.1.24
   ATP + Dephospho-CoA => ADP + CoA + H+  (cytosol)
   Genes: WP_027717383.1

86. Protoporphyrinogen oxidase (aerobic) (PPPGO), EC 1.3.3.4
   1.5 O2 + Protoporphyrinogen IX => 3 H2O + Protoporphyrin  (cytosol)
   Genes: WP_027717603.1

87. Ribosylnicotinamide kinase (RNMK), EC 2.7.1.22
   ATP + N Ribosylnicotinamide C11H15N2O5 => ADP + H+ + NMN  (cytosol)
   Genes: WP_027718203.1

88. 4-Hydroxy-L-threonine kinase (4HTHRK), EC 2.7.1
   4-Hydroxy-L-threonine + ATP => ADP + H+ + O-Phospho-4-hydroxy-L-threonine  (cytosol)

89. 4-Hydroxy-L-threonine synthase (4HTHRS), EC 4.2.3.1
   H2O + O-Phospho-4-hydroxy-L-threonine => 4-Hydroxy-L-threonine + Phosphate  (cytosol)
   Genes: WP_027717557.1

90. Glutamate-1-semialdehyde aminotransferase (G1SAT), EC 5.4.3.8
   L-Glutamate 1-semialdehyde <=> 5-Amino-4-oxopentanoate  (cytosol)
   Genes: WP_027719419.1

91. Porphobilinogen synthase (PPBNGS), EC 4.2.1.24
   2 5-Amino-4-oxopentanoate => H+ + 2 H2O + Porphobilinogen  (cytosol)
   Genes: WP_027719422.1

92. Hydroxymethylbilane synthase (HMBS), EC 4.3.1.8
   H2O + 4 Porphobilinogen => Hydroxymethylbilane + 4 Ammonium  (cytosol)
   Genes: WP_027719425.1

93. Uroporphyrinogen-III synthase (UPP3S), EC 4.2.1.75
   Hydroxymethylbilane => H2O + Uroporphyrinogen III  (cytosol)
   Genes: WP_027719424.1

94. Uroporphyrinogen decarboxylase (uroporphyrinogen III) (UPPDC1), EC 4.1.1.37
   4 H+ + Uroporphyrinogen III => 4 CO2 + Coproporphyrinogen III  (cytosol)

95. Glutamyl-tRNA reductase (GLUTRR), EC 1.2.1.70
   L-Glutamyl-tRNA(Glu) + H+ + NADPH => L-Glutamate 1-semialdehyde + NADP+ + TRNA (Glu)  (cytosol)
   Genes: WP_027719426.1

96. Glutamyl-tRNA synthetase (GLUTRS), EC 6.1.1.24
   ATP + L-Glutamate + TRNA (Glu) => AMP + L-Glutamyl-tRNA(Glu) + Diphosphate  (cytosol)
   Genes: WP_027717382.1

Genes: WP_027717557.1, WP_051276609.1, WP_027718630.1, WP_035107385.1, WP_027717455.1, WP_027717457.1, WP_027718671.1, WP_027718029.1, WP_051276597.1, WP_027717495.1, WP_027717211.1, WP_084413179.1, WP_027718031.1, WP_027718032.1, WP_027718121.1, WP_084413163.1, WP_084413249.1, WP_027717957.1, WP_035106729.1, WP_027719263.1, WP_027719411.1, WP_084413238.1, WP_051275825.1, WP_027717383.1, WP_027717594.1, WP_027718253.1, WP_027719261.1, WP_027718241.1, WP_027719419.1, WP_027719426.1, WP_027717382.1, WP_035107513.1, WP_035108154.1, WP_027718791.1, WP_027719425.1, WP_035106731.1, WP_027719339.1, WP_027719340.1, WP_084413202.1, WP_027718027.1, WP_027718964.1, WP_027718054.1, WP_027718033.1, WP_027717819.1, WP_027719259.1, WP_027718851.1, WP_035107402.1, WP_027718518.1, WP_027717458.1, WP_035107526.1, WP_051275924.1, WP_051275735.1, WP_027717761.1, WP_027717897.1, WP_035107687.1, WP_027717454.1, WP_027718388.1, WP_027719422.1, WP_027717220.1, WP_027717603.1, WP_027718129.1, WP_027717567.1, WP_035106733.1, WP_027718122.1, WP_027718120.1, WP_027718203.1, WP_027717494.1, WP_027718629.1, WP_035107635.1, WP_027718256.1, WP_027719424.1